Plasma lipoprotein clearance

Organism: Rattus norvegicus
Source: Reactome R-RNO-8964043; GO: plasma lipoprotein particle clearance (GO:0034381)

Inferred computationally, by protein orthology, from the curated human pathway; names of forms and residue numbers follow that pathway's proteins.

Parent pathway: Lipoprotein metabolism
Child pathways:
- LDL clearance
- Chylomicron clearance
- VLDL clearance
- HDL clearance
- VLDLR internalisation and degradation

Evidence (PubMed): 10371504, 18039658, 2088165, 14748717, 11561168

Genes (sub-pathways included) (37): 6744, 7343, Amn, Ap2a1, Ap2a2, Ap2b1, Ap2m1, Ap2s1, Apoa1, Apob, Apobr, Apoc1, Apoc4, Apoe, Clta, Cltc, Cubn, Hdlbp, Ldlr, Ldlrap1, Lipa, Lipc, Mylip, Nceh1, Npc1, Npc2, Nr1h2, Nr1h3, Pcsk9, Rps27a, Scarb1, Soat1, Soat2, Uba52, Ubb, Ubc, Vldlr